Endocytosis - Aromatoleum aromaticum
KEGG pathway eba04144
Organism: Aromatoleum aromaticum (Prokaryotes > Bacteria > Betaproteobacteria > Aromatoleum)
The steps and any description are KEGG's general ones. This genome's genes are matched to them by orthology.
Class: Cellular Processes > Transport and catabolism

[Genes]
  ebA6946: putative Phospholipase/Transphosphatidylase [K01115; EC 3.1.4.4]
